Nitrogen metabolism - Terasakiella halodenitrificans LRMN1-isolate
KEGG pathway thaf00910
Organism: Terasakiella halodenitrificans LRMN1-isolate (Prokaryotes > Bacteria > Alphaproteobacteria > Rhodospirillales)
Genes are placed on KEGG's reference pathway by orthology. The organism may not use every step.
Only part of this genome's gene assignments is listed here.
Class: Metabolism > Energy metabolism

The biological process of the nitrogen cycle is a complex interplay among different microorganisms catalyzing different reactions, where nitrogen is found in various oxidation states ranging from +5 in nitrate to -3 in ammonia. The core nitrogen cycle involves four reduction pathways and two oxidation pathways. Nitrogen fixation is the process of reducing atmospheric molecular nitrogen to ammonia, a biologically useful reduced form incorporated into amino acids and other vital compounds. The ability of fixing atmospheric nitrogen by the nitrogenase enzyme complex is present in restricted prokaryotes (diazotrophs). The other reduction pathways are assimilatory nitrate reduction and dissimilatory nitrate reduction both for conversion to ammonia, and denitrification. Denitrification is a respiration in which nitrate or nitrite is reduced as a terminal electron acceptor under low oxygen or anoxic conditions, producing gaseous nitrogen compounds (N2, NO and N2O) to the atmosphere. The two oxidation pathways are nitrification and anaerobic ammonium oxidation (anammox). Nitrification is the oxidation of ammonia (NH3) with oxygen into nitrite followed by the oxidation of nitrite into nitrate. The first step is performed by ammonia-oxidizing microorganisms (e.g., Nitrosomonas and Nitrosococcus) and the second step by nitrite-oxidizing microorganisms (e.g., Nitrobacter). Anammox is a biochemical process of oxidizing ammonium (NH4+) into dinitrogen gas (N2) using nitrite as an electron acceptor. It occurs in the anammoxosome, a membrane bound compartment inside the cytoplasm, of anammox bacteria (e.g., Planctomycetes).

## Reactions
- Nitrate <=> Nitrite. Nitrite + Acceptor + H2O <=> Nitrate + Reduced acceptor (R00798, EC 1.7.99.-). Catalysed by nitrate reductase (cytochrome): napA (ACNI26_17170).
- Nitrate => Nitrite. 2 Ferrocytochrome + Nitrate <=> 2 Ferricytochrome + Nitrite + H2O (R03071, EC 1.9.6.1). Catalysed by nitrate reductase (cytochrome): napA.
